AGORA2 Kluyvera georgiana ATCC 51603: Ascorbate and aldarate metabolism
Organism: Kluyvera georgiana ATCC 51603
5 reactions and 3 genes.
Reactions are grouped by the subsystem they have in other AGORA2 strains.

reaction | equation | compartment | EC | gene rule | PMID
GALCTD: galactarate dehydratase | D-Galactarate => 5-Dehydro-4-deoxy-D-glucarate + H2O | cytoplasm | 4.2.1.42 | M989_RS03520 | -
GLCRAL: 5-dehydro-4-deoxyglucarate aldolase | 5-Dehydro-4-deoxy-D-glucarate => 2-Hydroxy-3-oxopropanoate + Pyruvate | cytoplasm | 4.1.2.20 | M989_RS03530 | -
2DH3DGLCA: 2-dehydro-3-deoxyglucarate aldolase (EC 4.1.2.20) | 2-Hydroxy-3-oxopropanoate + Pyruvate <=> 2-Dehydro-3-deoxy-D-glucarate | cytoplasm | 4.1.2.20 | M989_RS03530 | -
GLCRD: glucarate dehydratase | D-glucarate(2-) => 5-Dehydro-4-deoxy-D-glucarate + H2O | cytoplasm | 4.2.1.40 | M989_RS05335 | -
GLCRHL: D-glucarate hydro-lyase | D-glucarate(2-) => 2-Dehydro-3-deoxy-D-glucarate + H2O | cytoplasm | 4.2.1.40 | M989_RS05335 | -

Genes: M989_RS03530, M989_RS03520, M989_RS05335